Lipopolysaccharide Biosynthesis / Recycling in Streptomyces caatingaensis CMAA 1322
Subsystem of EMBL GEMs Streptomyces caatingaensis CMAA 1322, a genome-scale metabolic model of Streptomyces caatingaensis CMAA 1322. It holds 4 reactions.
The model file names no subsystems; reactions are grouped by the subsystem or pathway that their identifiers have in BiGG, VMH, KEGG or MetaCyc, so a group may be only a fragment of its pathway.

reaction | equation | compartment | EC | gene rule | PMID
Galactosyltransferase LPS O antigen biosynthesis | Undecaprenyl phosphate + UDPgalactose => UMP + Undecaprenyl-diphosphate-galactose | cytosol | - | - | -
Rhamnosyl transferase LPS O antigen biosynthesis | DTDP-L-rhamnose + Undecaprenyl-diphosphate-galactose => DTDP + H+ + Undecaprenyl-diphosphate-galactose-rhamnose | cytosol | - | - | -
Mannosyl transferase LPS O antigen biosynthesis | GDP-D-mannose + Undecaprenyl-diphosphate-galactose-rhamnose => GDP + H+ + Undecaprenyl-diphosphate-galactose-rhamnose-mannose | cytosol | - | - | -
Abequosyl transferase LPS O antigen biosynthesis | Undecaprenyl-diphosphate-galactose-rhamnose-mannose + CDP-abequose => CDP + H+ + Undecaprenyl diphosphate galactose-rhamnose-mannose-abequose | cytosol | - | - | -